One subsystem of EMBL GEMs Bacillus korlensis NBRC 107688, a genome-scale metabolic model of Bacillus korlensis NBRC 107688: 18 reactions and 20 genes.
The model file names no subsystems; reactions are grouped by the subsystem or pathway that their identifiers have in BiGG, VMH, KEGG or MetaCyc, so a group may be only a fragment of its pathway.

1. Aspartate carbamoyltransferase, EC 2.1.3.2
   L-Aspartate + Carbamoyl phosphate => N-Carbamoyl-L-aspartate + H+ + Phosphate  (cytosol)
   Genes: WP_066053481.1

2. Dihydroorotase, EC 3.5.2.3
   (S)-Dihydroorotate + H2O <=> N-Carbamoyl-L-aspartate + H+  (cytosol)
   Genes: WP_066053061.1

3. CTP synthase (glutamine), EC 6.3.4.2
   ATP + L-Glutamine + H2O + UTP => ADP + CTP + L-Glutamate + 2 H+ + Phosphate  (cytosol)
   Genes: WP_066056868.1

4. Dihydoorotic acid dehydrogenase  irreversible, EC 1.3.99.11
   (S)-Dihydroorotate + O2 => Hydrogen peroxide + Orotate  (cytosol)
   Genes: WP_066053068.1 and WP_066053069.1

5. Orotate phosphoribosyltransferase, EC 2.4.2.10
   Orotidine 5'-phosphate + Diphosphate <=> Orotate + 5-Phospho-alpha-D-ribose 1-diphosphate  (cytosol)
   Genes: WP_066053075.1

6. Glutamine phosphoribosyldiphosphate amidotransferase, EC 2.4.2.14
   L-Glutamine + H2O + 5-Phospho-alpha-D-ribose 1-diphosphate => L-Glutamate + Diphosphate + 5-Phospho-beta-D-ribosylamine  (cytosol)
   Genes: WP_066057839.1

7. Phosphoribosylglycinamide synthase, EC 6.3.4.13
   ATP + Glycine + 5-Phospho-beta-D-ribosylamine <=> ADP + N1-(5-Phospho-D-ribosyl)glycinamide + H+ + Phosphate  (cytosol)
   Genes: WP_066057826.1

8. Phosphoribosylglycinamide formyltransferase, EC 2.1.2.2
   10-Formyltetrahydrofolate + N1-(5-Phospho-D-ribosyl)glycinamide <=> N2-Formyl-N1-(5-phospho-D-ribosyl)glycinamide + H+ + 5,6,7,8-Tetrahydrofolate  (cytosol)
   Genes: WP_066057833.1

9. Phosphoribosylaminoimidazolecarboxamide formyltransferase, EC 2.1.2.3
   10-Formyltetrahydrofolate + 5-Amino-1-(5-Phospho-D-ribosyl)imidazole-4-carboxamide <=> 5-Formamido-1-(5-phospho-D-ribosyl)imidazole-4-carboxamide + 5,6,7,8-Tetrahydrofolate  (cytosol)
   Genes: WP_066057829.1

10. Orotidine-5'-phosphate decarboxylase, EC 4.1.1.23
   H+ + Orotidine 5'-phosphate => CO2 + UMP  (cytosol)
   Genes: WP_066053072.1

11. Phosphoribosylaminoimidazolesuccinocarboxamide synthase, EC 6.3.2.6
   5-amino-1-(5-phospho-D-ribosyl)imidazole-4-carboxylate + L-Aspartate + ATP => (S)-2-[5-Amino-1-(5-phospho-D-ribosyl)imidazole-4-carboxamido]succinate + ADP + H+ + Phosphate  (cytosol)
   Genes: WP_066057849.1

12. Adenylosuccinate lyase, EC 4.3.2.2
   (S)-2-[5-Amino-1-(5-phospho-D-ribosyl)imidazole-4-carboxamido]succinate <=> 5-Amino-1-(5-Phospho-D-ribosyl)imidazole-4-carboxamide + Fumarate  (cytosol)
   Genes: WP_066057852.1

13. Adenylsuccinate lyase, EC 4.3.2.2
   N6-(1,2-Dicarboxyethyl)-AMP <=> AMP + Fumarate  (cytosol)
   Genes: WP_066057852.1

14. Adenylosuccinate synthase, EC 6.3.4.4
   L-Aspartate + GTP + IMP => N6-(1,2-Dicarboxyethyl)-AMP + GDP + 2 H+ + Phosphate  (cytosol)
   Genes: WP_066059758.1

15. Guanylate kinase  GMPdATP, EC 2.7.4.8
   DATP + GMP <=> DADP + GDP  (cytosol)
   Genes: WP_066051467.1 or WP_066053094.1

16. GMP reductase, EC 1.7.1.7
   GMP + 2 H+ + NADPH => IMP + NADP+ + Ammonium  (cytosol)
   Genes: WP_066048891.1

17. IMP dehydrogenase, EC 1.1.1.205
   H2O + IMP + NAD+ => H+ + NADH + Xanthosine 5'-phosphate  (cytosol)
   Genes: WP_066052868.1 or WP_066060173.1

18. GMP synthase, EC 6.3.5.2
   ATP + L-Glutamine + H2O + Xanthosine 5'-phosphate => AMP + L-Glutamate + GMP + 2 H+ + Diphosphate  (cytosol)
   Genes: WP_066057337.1

Subsystem: Purine and Pyrimidine Biosynthesis